Pathway: Nucleotide excision repair - Gordonia pseudamarae
KEGG pathway gpd03420
Organism: Gordonia pseudamarae (Prokaryotes > Bacteria > Actinomycetota > Gordonia)
The steps and any description are KEGG's general ones. This genome's genes are matched to them by orthology.
Class: Genetic Information Processing > Replication and repair

Genes
  mfd (GII33_06285): transcription-repair coupling factor [K03723; EC 5.6.2.4]
  uvrA (GII33_12795): excinuclease ABC subunit UvrA [K03701]
  uvrB (GII33_12820): excinuclease ABC subunit B [K03702]
  uvrC (GII33_11780): excinuclease ABC subunit UvrC [K03703]
  GII33_05500: AAA family ATPase [K03657; EC 5.6.2.4]
  GII33_16530: AAA family ATPase [K03657; EC 5.6.2.4]
  GII33_16550: AAA family ATPase [K03657; EC 5.6.2.4]
  polA (GII33_12900): DNA polymerase I [K02335; EC 2.7.7.7]
  ligA (GII33_14825): NAD-dependent DNA ligase LigA [K01972; EC 6.5.1.2]
  GII33_05110: helicase [K10843; EC 5.6.2.4]
